Organism: Nonomuraea fuscirosea. Proteins placed by automatic annotation (unreviewed entries).

Sub-pathway: GMP from XMP (L-Gln route)
Step 1 of 1: GMP synthase (glutamine-hydrolyzing) (EC 6.3.5.2). Genes: guaA (B0I32_10370, A0A2T0N6C8)
  XMP + L-glutamine + ATP + H2O = GMP + L-glutamate + AMP + diphosphate + 2 H(+) [RHEA:11680]

Pathway: GMP biosynthesis (purine metabolism) in Nonomuraea fuscirosea.
